# Cdk7
Organism: Mus musculus (translated from human by orthology)
Modification: phosphorylation
Evidence: text mining, prediction, high-throughput screens or automatic expansion of pathway diagrams; not curated as such by hand; the effect may be indirect
Protein name: Cyclin-dependent kinase 7

Proteins and sites reported downstream:
1. Camkk1: Ser100 [PhosphoNetworks]; Ser492 [PhosphoNetworks]
2. Cbl: Ser450 [PhosphoNetworks]; Ser481 [PhosphoNetworks]
3. Ccnh: Ser5 [REACH]
4. Cdk1: Tyr15 [RLIMS-P; PMID 20360007]; Thr222 [PhosphoNetworks]
5. Cdk2: Tyr15 [RLIMS-P; PMID 14551212]
6. Cdkn1a: Ser132 [REACH; PMID 23737759, 28368408]
7. Cry1: Ser247 [PhosphoNetworks]
8. Cttn: Thr401 [PhosphoNetworks]; Ser405 [PhosphoNetworks]; Ser418 [PhosphoNetworks]
9. E2f1: Ser332 [PhosphoNetworks]
10. Eif4b: Ser93 [PhosphoNetworks]
11. Esr1: Ser298 [PhosphoNetworks, REACH, Sparser; PMID 30257348]
12. Ets1: Thr38 [REACH; PMID 15494306]
13. Hirip3: Ser106 [PhosphoNetworks]
14. Neurod1: Ser274 [PhosphoNetworks]
15. Nfatc4: Ser168 [PhosphoNetworks]; Ser170 [PhosphoNetworks]; Ser213 [PhosphoNetworks]; Ser217 [PhosphoNetworks]; Ser221 [PhosphoNetworks]; Ser676 [PhosphoNetworks]
16. Nol7: Ser129 [PhosphoNetworks]
17. Nup133: Thr10 [PhosphoNetworks]; Thr28 [PhosphoNetworks]; Ser44 [PhosphoNetworks]; Ser49 [PhosphoNetworks]; Thr62 [PhosphoNetworks]; Ser269 [PhosphoNetworks]
18. Per1: Ser704 [PhosphoNetworks]; Ser979 [PhosphoNetworks]; Ser1279 [PhosphoNetworks]
19. Pinx1: Ser161 [PhosphoNetworks]
20. Pou2f1: Thr271 [PhosphoNetworks]; Ser451 [PhosphoNetworks]
21. Pparg: Ser82 [REACH]; Ser112 [REACH]
22. Ppp1r13l: Ser53 [PhosphoNetworks]; Ser84 [PhosphoNetworks]; Ser110 [PhosphoNetworks]; Ser113 [PhosphoNetworks]; Ser120 [PhosphoNetworks]; Thr123 [PhosphoNetworks]; Ser158 [PhosphoNetworks]; Ser187 [PhosphoNetworks]; Ser279 [PhosphoNetworks]; Ser315 [PhosphoNetworks]; Ser394 [PhosphoNetworks]; Ser569 [PhosphoNetworks]
23. Pspc1: Ser409 [PhosphoNetworks]; Ser477 [PhosphoNetworks]
24. Rara: Ser445 [PhosphoNetworks]; Ser449 [PhosphoNetworks]; Ser456 [PhosphoNetworks]
25. Rb1: Ser788 [REACH]
26. Rpa2: Ser23 [PhosphoNetworks]; Ser29 [PhosphoNetworks]
27. Smad4: Thr276 [PhosphoNetworks]
28. Smarcc2: Ser283 [PhosphoNetworks]; Ser302 [PhosphoNetworks]; Ser306 [PhosphoNetworks]; Thr308 [PhosphoNetworks]; Thr322 [PhosphoNetworks]; Ser347 [PhosphoNetworks]
29. Sox10: Ser24 [PhosphoNetworks]; Ser45 [PhosphoNetworks]
30. Th: Ser31 [RLIMS-P; PMID 24409147]; Ser62 [RLIMS-P; PMID 24409147]
31. Tp53: Ser18 [REACH; PMID 20543986]; Ser312 [PhosphoNetworks]
32. Trp53: Ser18 [REACH; PMID 20543986]
33. Vasp: Ser153 [Sparser; PMID 12054676]; Ser235 [Sparser; PMID 12054676]
34. Xrcc1: Ser142 [PhosphoNetworks]; Ser201 [PhosphoNetworks]; Ser268 [PhosphoNetworks]; Ser446 [PhosphoNetworks]; Thr452 [PhosphoNetworks]
35. Zcchc8: Ser425 [PhosphoNetworks]; Thr482 [PhosphoNetworks]; Thr488 [PhosphoNetworks]; Thr495 [PhosphoNetworks]; Thr499 [PhosphoNetworks]; Ser503 [PhosphoNetworks]; Ser650 [PhosphoNetworks]
36. Zyx: Thr180 [PhosphoNetworks]; Ser269 [PhosphoNetworks]; Ser272 [PhosphoNetworks]; Ser300 [PhosphoNetworks]; Ser336 [PhosphoNetworks]